# A6JI84
Organism: Rattus norvegicus (translated from human by orthology)
Evidence: text mining, prediction, high-throughput screens or automatic expansion of pathway diagrams; not curated as such by hand
Identifier: A6JI84

Text-mined or predicted regulation:
Transcription factors without a cited paper, each regulates transcription of A6JI84: A0A8I5ZMQ8, E2f4, Ets1, Fos, Foxa1, Gata3, Hnf4a, Prdm14, Tal1, Tfap2c [PAZAR, DoRothEA confidence D]; A0A8I5ZW83, Arid2, Elf3, Gata1, Hnf1b, Irf1, Klf6, Kmt2a, Onecut1, Otx2 [ReMap, DoRothEA confidence D]